Taurine and hypotaurine metabolism - Sutcliffiella horikoshii
KEGG pathway bhk00430
Organism: Sutcliffiella horikoshii (Prokaryotes > Bacteria > Bacilli > Sutcliffiella)
Projected from a reference pathway through KEGG orthologs, so not all of it need apply to this organism.
Class: Metabolism > Metabolism of other amino acids

Phosphate acetyltransferase-acetate kinase pathway, acetyl-CoA => acetate (module M00579, complete in this genome):
(1) Acetyl-CoA <=> Acetyl phosphate. Acetyl-CoA + Orthophosphate <=> CoA + Acetyl phosphate (R00230, EC 2.3.1.8). Catalysed by phosphate acetyltransferase: B4U37_20665; putative phosphotransacetylase: B4U37_21100.
(2) Acetyl phosphate <=> Acetate. ATP + Acetate <=> ADP + Acetyl phosphate (R00315, EC 2.7.2.1). Catalysed by acetate kinase: B4U37_16845.

Further reactions:
L-Glutamate => 2-Oxoglutarate. L-Glutamate + NAD+ + H2O <=> 2-Oxoglutarate + Ammonia + NADH + H+ (R00243, EC 1.4.1.2). Catalysed by glutamate dehydrogenase: B4U37_12955.
Taurine => 5-L-Glutamyl-taurine. (5-L-Glutamyl)-peptide + Taurine <=> Peptide + 5-L-Glutamyl-taurine (R01687, EC 2.3.2.2). Catalysed by gamma-glutamyltranspeptidase / glutathione hydrolase: B4U37_20255.
Taurine + Pyruvate <=> Sulfoacetaldehyde + L-Alanine (R05652, EC 2.6.1.77). Catalysed by taurine-pyruvate aminotransferase: B4U37_15635.
L-Alanine <=> Pyruvate. L-Alanine + NAD+ + H2O <=> Pyruvate + Ammonia + NADH + H+ (R00396, EC 1.4.1.1). Catalysed by alanine dehydrogenase: B4U37_16820.

Modules complete in this genome:
Phosphate acetyltransferase-acetate kinase pathway, acetyl-CoA => acetate (M00579)
